Organism: Gordonia asplenii. Proteins placed by automatic annotation (unreviewed entries).

Member: phosphatidylglycerol--prolipoprotein diacylglyceryl transferase (EC 2.5.1.145). Genes: lgt (HH308_23785, A0A848KZY0)
  L-cysteinyl-[prolipoprotein] + a 1,2-diacyl-sn-glycero-3-phospho-(1'-sn-glycerol) = an S-1,2-diacyl-sn-glyceryl-L-cysteinyl-[prolipoprotein] + sn-glycerol 1-phosphate + H(+) [RHEA:56712]

Pathway: lipoprotein biosynthesis (diacylglyceryl transfer) (protein modification) in Gordonia asplenii.
